D-ribose degradation in [Collinsella] massiliensis

Class: Carbohydrate metabolism. Proteins placed by automatic annotation (unreviewed entries).

Sub-pathway: D-ribose 5-phosphate from beta-D-ribopyranose
Step 2 of 2: ribokinase (EC 2.7.1.15). Genes: rbsK (B5G02_08920, A0A1Y3XK89)
  D-ribose + ATP = D-ribose 5-phosphate + ADP + H(+) [RHEA:13697]
